Organism: Malus domestica
Source: MdomesticaCyc enzyme list, placed on PMN pathways by enzyme name (computationally predicted pathway/genome database)

Steps:
1. H2O + agmatine => ammonium + N-carbamoylputrescine (EC 3.5.3.12)
   enzyme: agmatine deaminase, encoded by MD06G1207500, MD14G1218000
2. 2 H+ + N-carbamoylputrescine + H2O => putrescine + CO2 + ammonium (EC 3.5.1.53)
   enzyme: N-carbamoylputrescine amidohydrolase, encoded by MD03G1147500, MD11G1166200
3. S-adenosyl-L-methionine + H+ => S-adenosyl 3-(methylsulfanyl)propylamine + CO2 (EC 4.1.1.50)
   enzyme: S-adenosylmethionine decarboxylase, encoded by MD09G1079800, MD13G1052600, MD13G1178800, MD16G1057400, MD16G1180000, MD17G1070300
4. putrescine + S-adenosyl 3-(methylsulfanyl)propylamine => H+ + spermidine + S-methyl-5'-thioadenosine (EC 2.5.1.16)
   enzyme: spermidine synthase, encoded by MD01G1221000, MD01G1221200, MD06G1177500, MD07G1071500, MD07G1291100, MD07G1292400, MD08G1070200, MD13G1090400, MD14G1183600, MD15G1052000, MD16G1091000, MD00G1085200
5. spermidine + S-adenosyl 3-(methylsulfanyl)propylamine => H+ + spermine + S-methyl-5'-thioadenosine (EC 2.5.1.22)
   enzyme: spermine synthase, encoded by MD01G1221000, MD07G1291100, MD13G1191500, MD16G1191600
   follows step 3

Genes (24): MD06G1207500, MD14G1218000, MD03G1147500, MD11G1166200, MD09G1079800, MD13G1052600, MD13G1178800, MD16G1057400, MD16G1180000, MD17G1070300, MD01G1221000, MD01G1221200, MD06G1177500, MD07G1071500, MD07G1291100, MD07G1292400, MD08G1070200, MD13G1090400, MD14G1183600, MD15G1052000, MD16G1091000, MD00G1085200, MD13G1191500, MD16G1191600

This is the pathway superpathway of polyamine biosynthesis

Identifier: PWYQT-94
Pathway class: Amide, Amidine, Amine, and Polyamine Biosynthesis
Sub-pathways: spermine biosynthesis; spermidine biosynthesis I
Linked pathways: L-arginine -> urea cycle -> L-arginine biosynthesis II (acetyl cycle)
Evidence in the reference record: computational

Summary (from the reference record of this pathway):
General Information: The polyamines (the most common of which are putrescine, spermidine and spermine) are a group of positively charged organic polycations that are involved in many biological processes, including binding to nucleic acids, stabilizing membranes, and stimulating several enzymes. In plants, polyamines have been involved in senescence and morphogenesis [PMID 11537482]. Their specific molecular functions in vivo are however not yet fully understood. putrescine and spermidine are found in all life forms, and spermine is found mostly in eukaryotes. putrescine is formed from L-arginine by arginine decarboxylase (ADC) (this pathway or, putatively, via putrescine biosynthesis I). [Note: putrescine can also be formed directly from L-ornithine by ornithine decarboxylase (ODC; EC 4.1.1.7). However, it has been shown in the literature that Arabidopsis thaliana most likely lacks enzymes catalyzing reaction EC 4.1.1.17 [PMID 11576438] (but is present in other plant species).] There are two flavors of the ADC pathway. In both cases L-arginine is first converted to agmatine by a biosynthetic arginine decarboxylase. However, in enterobacteria and mycobacteria agmatine is converted directly to putrescine by the enzyme agmatinase (this pathway), while in higher plants, Pseudomonas spp., Aeromonas spp., and lactic bacteria, agmatine is first hydrolyzed by agmatine deiminase into N-carbamoylputrescine and ammonia, and putrescine is formed by removal of the ureido group from N-carbamoylputrescine by the enzyme N-carbamoylputrescine amidohydrolase (this pathway). spermidine and spermine are formed by the addition of a propylamine moiety to putrescine and spermidine, catalyzed by aminopropyltransferases termed spermidine and spermine synthase, respectively. The propylamine group is transferred from S-adenosyl 3-(methylthio)propylamine, which is produced by the action of the pyruvoyl-containing enzyme adenosylmethionine decarboxylase. The other product of the aminopropyltransferase reaction is S-methyl-5'-thioadenosine (MTA), which is recycled back to L-methionine. Although, in Arabidopsis, several enzyme have been predicted to have agmanitase activity, allowing the direct conversion of agmatine into putrescine, their activity remains to be confirmed.
